(S)-3-hydroxy-3-methylglutaryl-CoA degradation in Columba livia

Class: Metabolic intermediate metabolism. Proteins placed by automatic annotation (unreviewed entries).

Sub-pathway: acetoacetate from (S)-3-hydroxy-3-methylglutaryl-CoA
Step 1 of 1: hydroxymethylglutaryl-CoA lyase (EC 4.1.3.4). Genes: HMGCL (A306_00011644, A0A2I0LQ36), HMGCLL1 (A306_00000990, A0A2I0MVF4)
  (3S)-3-hydroxy-3-methylglutaryl-CoA = acetoacetate + acetyl-CoA [RHEA:24404]
